# Lipid metabolism > fatty acid biosynthesis > acetyl-CoA generation > plastidial pyruvate dehydrogenase complex > E1 pyruvate dehydrogenase subcomplex > subunit alpha

Organism: Musa acuminata
Source: MapMan bin assignment (PLAZA 5.0)

Genes assigned to this bin (2):
- Ma05_g21130
- Ma11_g20960

Identifier: 5.1.2.2.1.1
Parent bin: Lipid metabolism > fatty acid biosynthesis > acetyl-CoA generation > plastidial pyruvate dehydrogenase complex > E1 pyruvate dehydrogenase subcomplex
